Lipoprotein biosynthesis (diacylglyceryl transfer) in Micromonospora olivasterospora

Class: Protein modification. Proteins placed by automatic annotation (unreviewed entries).

Member: phosphatidylglycerol--prolipoprotein diacylglyceryl transferase (EC 2.5.1.145). Genes: lgt (JD77_00557, A0A562I3J0)
  L-cysteinyl-[prolipoprotein] + a 1,2-diacyl-sn-glycero-3-phospho-(1'-sn-glycerol) = an S-1,2-diacyl-sn-glyceryl-L-cysteinyl-[prolipoprotein] + sn-glycerol 1-phosphate + H(+) [RHEA:56712]
